Ubiquinone biosynthesis in Cereibacter sphaeroides 2.4.1

Class: Cofactor biosynthesis. Proteins placed by automatic annotation (unreviewed entries).

Member: 4-hydroxybenzoate polyprenyltransferase (EC 2.5.1.39). Genes: ubiA (RSP_1008, Q3IZ43)
  all-trans-octaprenyl diphosphate + 4-hydroxybenzoate = 4-hydroxy-3-(all-trans-octaprenyl)benzoate + diphosphate [RHEA:27782]
Other members. Genes: aarF (RSP_1337, Q3IY66), ubiU (RSP_0465, Q3J0P7), ubiV (RSP_0464, Q3J0P8), RSP_1869 (Q3J5B6), RSP_1492 (Q3J6F1)
